Methane metabolism - Aeribacillus composti
KEGG pathway acop00680
Organism: Aeribacillus composti (Prokaryotes > Bacteria > Bacilli > Aeribacillus)
Derived from the reference map by orthology, which does not show that the pathway is active here.
Class: Metabolism > Energy metabolism

Methane is metabolized principally by methanotrophs and methanogens in the global carbon cycle. Methanotrophs consume methane as the only source of carbon, while methanogens produce methane as a metabolic byproduct. Methylotrophs, which are microorganisms that can obtain energy for growth by oxidizing one-carbon compounds, such as methanol and methane, are situated between methanotrophs and methanogens. Methanogens can obtain energy for growth by converting a limited number of substrates to methane under anaerobic conditions. Three types of methanogenic pathways are known: CO2 to methane, methanol to methane, and acetate to methane. Methanogens use 2-mercaptoethanesulfonate (CoM; coenzyme M) as the terminal methyl carrier in methanogenesis and have four enzymes for CoM biosynthesis. Coenzyme B-Coenzyme M heterodisulfide reductase (Hdr), requiring for the final reaction steps of methanogenic pathway, is divided into two types: cytoplasmic HdrABC in most methanogens and membrane-bound HdrED in Methanosarcina species. In methanotrophs and methyltrophs methane is oxidized to form formaldehyde, which is at the diverging point for further oxidation to CO2 for energy source and assimilation for biosynthesis. There are three pathways that convert formaldehyde to C2 or C3 compounds: serine pathway, ribulose monophosphate pathway, and xylulose monophosphate pathway. The first two pathways are found in prokaryotes and the third is found in yeast. As a special case of methylotrophs, various amines can be used as carbon sources in trimethylamine metabolism.

Serine biosynthesis, glycerate-3P => serine (module M00020, complete in this genome)
1. 3-Phospho-D-glycerate => 3-Phosphonooxypyruvate. 3-Phospho-D-glycerate + NAD+ <=> 3-Phosphonooxypyruvate + NADH + H+ (R01513, EC 1.1.1.95). Catalysed by D-3-phosphoglycerate dehydrogenase / 2-oxoglutarate reductase: serA (RI196_11910), RI196_10145.
2. 3-Phosphonooxypyruvate => O-Phospho-L-serine. O-Phospho-L-serine + 2-Oxoglutarate <=> 3-Phosphonooxypyruvate + L-Glutamate (R04173, EC 2.6.1.52). Catalysed by phosphoserine aminotransferase: serC (RI196_14365).
3. O-Phospho-L-serine => L-Serine. O-Phospho-L-serine + H2O <=> L-Serine + Orthophosphate (R00582, EC 3.1.3.3). Catalysed by phosphoserine phosphatase: RI196_01855.

Formaldehyde assimilation, ribulose monophosphate pathway (module M00345, partly present)
1. D-Ribulose 5-phosphate + Formaldehyde => D-arabino-Hex-3-ulose 6-phosphate. Reaction R05338. No gene is listed for this step.
2. D-arabino-Hex-3-ulose 6-phosphate <=> D-Fructose 6-phosphate (R05339, EC 5.3.1.27). Catalysed by 6-phospho-3-hexuloisomerase: hxlB (RI196_18165).
3. D-Fructose 6-phosphate => D-Fructose 1,6-bisphosphate. ATP + D-Fructose 6-phosphate <=> ADP + D-Fructose 1,6-bisphosphate (R00756, EC 2.7.1.11). Catalysed by 6-phosphofructokinase 1: pfkA (RI196_13870), pfkA (RI196_07045), RI196_09200.
4. D-Fructose 1,6-bisphosphate <=> D-Glyceraldehyde 3-phosphate. D-Fructose 1,6-bisphosphate <=> Glycerone phosphate + D-Glyceraldehyde 3-phosphate (R01068, EC 4.1.2.13). Catalysed by fructose-bisphosphate aldolase, class II: RI196_17645, RI196_02245, RI196_09220.

Further reactions
Glycine => L-Serine. 5,10-Methylenetetrahydrofolate + Glycine + H2O <=> Tetrahydrofolate + L-Serine (R00945, EC 2.1.2.1). Catalysed by glycine hydroxymethyltransferase: glyA (RI196_17550).
2-Phospho-D-glycerate <=> Phosphoenolpyruvate. 2-Phospho-D-glycerate <=> Phosphoenolpyruvate + H2O (R00658, EC 4.2.1.11). Catalysed by enolase 1/2/3: eno (RI196_04120).
Oxaloacetate => (S)-Malate. (S)-Malate + NAD+ <=> Oxaloacetate + NADH + H+ (R00342, EC 1.1.1.37). Catalysed by malate dehydrogenase: mdh (RI196_13845), RI196_08715.
Acetate <=> Acetyl phosphate. ATP + Acetate <=> ADP + Acetyl phosphate (R00315, EC 2.7.2.1). Catalysed by acetate kinase: RI196_13955.
Acetyl phosphate <=> Acetyl-CoA. Acetyl-CoA + Orthophosphate <=> CoA + Acetyl phosphate (R00230, EC 2.3.1.8). Catalysed by phosphate acetyltransferase: pta (RI196_17745).
Acetate <=> Acetyl-CoA. ATP + Acetate + CoA <=> AMP + Diphosphate + Acetyl-CoA (R00235, EC 6.2.1.1). Catalysed by acetyl-CoA synthetase: acsA (RI196_14220).
(2R)-3-Sulfolactate => 3-Sulfopyruvate. (2R)-3-Sulfolactate + NAD+ <=> 3-Sulfopyruvate + NADH + H+ (R07136, EC 1.1.1.37). Catalysed by malate dehydrogenase: mdh, RI196_08715.
D-Fructose 1,6-bisphosphate => D-Fructose 6-phosphate. D-Fructose 1,6-bisphosphate + H2O <=> D-Fructose 6-phosphate + Orthophosphate (R00762, EC 3.1.3.11). Catalysed by fructose-1,6-bisphosphatase II: glpX (RI196_17630), glpX (RI196_10225).
L-Serine => 5,10-Methylenetetrahydromethanopterin. L-Serine + 5,6,7,8-Tetrahydromethanopterin <=> 5,10-Methylenetetrahydromethanopterin + Glycine + H2O (R09099, EC 2.1.2.1). Catalysed by glycine hydroxymethyltransferase: glyA.
2-Phospho-D-glycerate <=> 3-Phospho-D-glycerate (R01518, EC 5.4.2.12). Catalysed by 2,3-bisphosphoglycerate-independent phosphoglycerate mutase: gpmI (RI196_04115).
Formate => CO2. Formate + NAD+ <=> H+ + CO2 + NADH (R00519, EC 1.17.1.9). Catalysed by formate dehydrogenase major subunit: fdhF (RI196_06155).
Methylamine => N-Methyl-L-glutamate. Methylamine + L-Glutamate <=> Ammonia + N-Methyl-L-glutamate (R01586, EC 2.1.1.21). Catalysed by methylamine---glutamate N-methyltransferase subunit A: RI196_06335; methylamine---glutamate N-methyltransferase subunit B: RI196_06340; methylamine---glutamate N-methyltransferase subunit C: RI196_06345.

Compounds on the reference map, across all species
CO2; Pyruvate; Acetyl-CoA; Acetate; Oxaloacetate; Glycine; Glyoxylate; Formate; L-Serine; Formaldehyde; Phosphoenolpyruvate; L-Tyrosine; D-Fructose 6-phosphate; Tetrahydrofolate; Glycerone phosphate; D-Glyceraldehyde 3-phosphate; Methanol; 5,10-Methylenetetrahydrofolate; (S)-Malate; Hydroxypyruvate; Glycerone; 3-Phospho-D-glycerate; D-Ribulose 5-phosphate; Methylamine; Acetyl phosphate; D-Xylulose 5-phosphate; CO; D-Glycerate; 2-Oxoadipate; D-Fructose 1,6-bisphosphate; Tyramine; Dimethylamine; Trimethylamine; Sulfoacetaldehyde; 2-Phospho-D-glycerate; Methanofuran; Coenzyme F420; Formylmethanofuran; O-Phospho-L-serine; S-Formylglutathione; N-Methyl-L-glutamate; Reduced coenzyme F420; Trimethylamine N-oxide; 5,6,7,8-Tetrahydromethanopterin; 5-Formyl-5,6,7,8-tetrahydromethanopterin; Methane; 3-Phosphonooxypyruvate; Coenzyme M; 2-(Methylthio)ethanesulfonate; 5,10-Methenyltetrahydromethanopterin; L-Malyl-CoA; 5,10-Methylenetetrahydromethanopterin; 5-Methyl-5,6,7,8-tetrahydromethanopterin; Coenzyme B; 5-Amino-6-(1-D-ribitylamino)uracil; Coenzyme M 7-mercaptoheptanoylthreonine-phosphate heterodisulfide; 3-Sulfopyruvate; D-arabino-Hex-3-ulose 6-phosphate; (2R)-O-Phospho-3-sulfolactate; (2R)-3-Sulfolactate; S-(Hydroxymethyl)glutathione; (R)-(Homo)2-citrate; 2-Oxopimelate; 2-Oxosuberate; 7-Oxoheptanoic acid; 7-Mercaptoheptanoic acid; 7-Mercaptoheptanoylthreonine; (-)-threo-Iso(homo)2-citrate; (R)-(Homo)3-citrate; (-)-threo-Iso(homo)3-citrate; 5-Methyl-H4SPT; Tetrahydrosarcinapterin; Coenzyme F420-3; Coenzyme F420-1; Coenzyme F420-0; 7,8-Didemethyl-8-hydroxy-5-deazariboflavin; (2S)-Lactyl-2-diphospho-5'-guanosine; (2S)-2-Phospholactate; cis-(Homo)2-aconitate; cis-(Homo)3-aconitate; gamma-Glutamyltyramine; (5-Formylfuran-3-yl)methyl phosphate; [5-(Aminomethyl)furan-3-yl]methyl phosphate; [5-(Aminomethyl)furan-3-yl]methyl diphosphate; (4-{4-[2-(gamma-L-Glutamylamino)ethyl]phenoxymethyl}furan-2-yl)methanamine; 5-Amino-5-(4-hydroxybenzyl)-6-(D-ribitylimino)-5,6-dihydrouracil; Dehydro coenzyme F420-0; Enolpyruvoyl-2-diphospho-5'-guanosine

Modules complete in this genome
Serine biosynthesis, glycerate-3P => serine (M00020)

Related pathways
Glycolysis / Gluconeogenesis; Pentose phosphate pathway; Glycine, serine and threonine metabolism; Lysine biosynthesis; Glyoxylate and dicarboxylate metabolism; Other carbon fixation pathways; Riboflavin metabolism; Folate biosynthesis; Nitrogen metabolism; Sulfur metabolism
